DUMP biosynthesis in Alishewanella jeotgali KCTC 22429

Class: Pyrimidine metabolism. Proteins placed by automatic annotation (unreviewed entries).

Sub-pathway: dUMP from dCTP (dUTP route)
Step 1 of 2: dCTP deaminase (EC 3.5.4.13). Genes: dcd (AJE_01159, H3ZA93)
  dCTP + H2O + H(+) = dUTP + NH4(+) [RHEA:22680]
Step 2 of 2: dUTP diphosphatase (EC 3.6.1.23). Genes: dut (AJE_06496, H3ZD81)
  dUTP + H2O = dUMP + diphosphate + H(+) [RHEA:10248]
